Organism: Vanilla planifolia
Source: MapMan bin assignment (PLAZA 5.0)

Genes assigned to this bin (2):
- HPP92_023046
- HPP92_023097

MapMan bin: Cell cycle organisation > DNA replication > preinitiation > MCM replicative DNA helicase complex > component MCM2
Identifier: 13.2.1.2.1
Parent bin: Cell cycle organisation > DNA replication > preinitiation > MCM replicative DNA helicase complex
